# AA40G00675 targets

Organism: Aethionema arabicum
Source: PlantRegMap
Method: promoter motif matches that lie in conserved elements or pass the FunTFBS conservation filter

Targets with a functional binding site (FunTFBS) (617):
AA100G00008, AA1029G00003, AA102G00099, AA102G00183, AA102G00220, AA102G00221, AA102G00276, AA102G00298, AA102G00319, AA102G00320, AA102G00321, AA102G00322, AA102G00325, AA105G00023, AA105G00025, AA105G00038, AA10G00012, AA10G00025, AA10G00055, AA10G00073, AA10G00092, AA10G00119, AA10G00136, AA10G00208, AA10G00291,
AA10G00292, AA10G00305, AA10G00339, AA10G00352, AA10G00431, AA10G00473, AA111G00011, AA112G00007, AA113G00013, AA114G00001, AA118G00043, AA119G00011, AA119G00014, AA11G00004, AA11G00030, AA11G00042, AA11G00146, AA123G00016, AA123G00055, AA123G00061, AA123G00077, AA123G00141, AA124G00013, AA128G00009, AA129G00012,
AA12G00058, AA12G00099, AA12G00162, AA12G00163, AA12G00173, AA132G00006, AA1332G00001, AA136G00010, AA13G00016, AA13G00019, AA13G00046, AA13G00055, AA13G00082, AA13G00091, AA14G00010, AA14G00027, AA14G00077, AA155G00006, AA15G00099, AA15G00139, AA15G00200, AA15G00293, AA15G00299, AA15G00301, AA166G00013,
AA168G00019, AA168G00037, AA16G00087, AA16G00133, AA179G00003, AA17G00021, AA17G00026, AA17G00098, AA183G00004, AA18G00056, AA18G00058, AA18G00077, AA18G00078, AA18G00110, AA18G00160, AA18G00162, AA18G00196, AA18G00241, AA198G00003, AA198G00004, AA198G00018, AA19G00003, AA19G00004, AA19G00033, AA19G00038,
AA19G00116, AA19G00145, AA19G00168, AA19G00242, AA19G00274, AA19G00292, AA19G00317, AA19G00346, AA19G00347, AA19G00367, AA19G00371, AA19G00439, AA19G00467, AA19G00471, AA19G00483, AA1G00164, AA209G00005, AA20G00013, AA20G00069, AA20G00092, AA20G00093, AA20G00127, AA218G00003, AA21G00007, AA21G00032,
AA21G00093, AA21G00111, AA21G00112, AA21G00163, AA21G00177, AA21G00205, AA21G00225, AA21G00253, AA21G00280, AA21G00346, AA21G00421, AA21G00444, AA21G00465, AA21G00562, AA221G00008, AA225G00001, AA228G00001, AA23G00056, AA23G00082, AA23G00092, AA23G00093, AA24G00040, AA25G00109, AA25G00146, AA25G00147,
AA268G00004, AA26G00050, AA26G00065, AA26G00089, AA26G00099, AA26G00104, AA26G00115, AA26G00172, AA26G00173, AA26G00213, AA26G00227, AA26G00235, AA26G00236, AA26G00337, AA26G00394, AA26G00503, AA26G00527, AA26G00540, AA26G00541, AA26G00560, AA26G00562, AA26G00571, AA26G00586, AA26G00587, AA26G00604,
AA26G00605, AA26G00644, AA26G00666, AA26G00700, AA26G00744, AA26G00769, AA26G00785, AA273G00001, AA275G00003, AA27G00036, AA284G00005, AA295G00001, AA296G00005, AA29G00007, AA29G00072, AA29G00092, AA29G00093, AA29G00113, AA29G00114, AA29G00156, AA29G00164, AA29G00165, AA29G00170, AA29G00204, AA29G00210,
AA29G00236, AA29G00245, AA29G00278, AA2G00035, AA2G00066, AA2G00092, AA2G00093, AA2G00212, AA303G00001, AA303G00002, AA30G00020, AA30G00072, AA30G00123, AA30G00175, AA30G00187, AA30G00224, AA30G00254, AA30G00275, AA30G00276, AA30G00278, AA30G00309, AA30G00310, AA30G00319, AA30G00346, AA30G00355,
AA30G00365, AA314G00003, AA31G00112, AA31G00163, AA31G00165, AA31G00215, AA31G00216, AA31G00231, AA31G00254, AA31G00289, AA31G00308, AA31G00309, AA31G00338, AA31G00344, AA31G00346, AA31G00389, AA31G00429, AA31G00448, AA31G00473, AA31G00551, AA31G00581, AA31G00608, AA31G00615, AA31G00622, AA31G00663,
AA31G00664, AA31G00694, AA31G00755, AA31G00789, AA31G00792, AA31G00796, AA31G00816, AA31G00863, AA31G00864, AA320G00005, AA326G00002, AA32G00099, AA32G00100, AA32G00113, AA32G00187, AA32G00201, AA32G00221, AA32G00234, AA32G00235, AA32G00256, AA32G00257, AA32G00271, AA32G00308, AA32G00326, AA32G00327,
AA32G00390, AA32G00508, AA32G00512, AA32G00575, AA32G00594, AA32G00611, AA32G00647, AA32G00680, AA32G00760, AA32G00761, AA32G00762, AA32G00763, AA32G00824, AA32G00825, AA32G00826, AA32G00827, AA32G00836, AA32G00936, AA32G01021, AA32G01077, AA32G01141, AA32G01142, AA32G01147, AA32G01181, AA32G01182,
AA32G01185, AA33G00009, AA33G00053, AA33G00058, AA33G00075, AA33G00086, AA33G00104, AA33G00131, AA33G00223, AA33G00224, AA33G00239, AA33G00242, AA33G00280, AA33G00301, AA33G00324, AA33G00345, AA34G00044, AA35G00068, AA35G00076, AA36G00008, AA370G00002, AA37G00046, AA37G00051, AA37G00089, AA37G00105,
AA38G00039, AA38G00048, AA38G00054, AA38G00075, AA399G00002, AA39G00009, AA39G00072, AA39G00087, AA39G00117, AA39G00118, AA39G00286, AA39G00295, AA39G00341, AA39G00367, AA39G00368, AA39G00375, AA39G00376, AA39G00377, AA39G00379, AA39G00420, AA39G00435, AA39G00462, AA39G00463, AA39G00548, AA39G00550,
AA39G00556, AA39G00627, AA39G00657, AA39G00714, AA39G00816, AA3G00014, AA3G00017, AA3G00085, AA3G00107, AA3G00202, AA3G00237, AA3G00250, AA3G00282, AA3G00317, AA40G00104, AA40G00190, AA40G00212, AA40G00216, AA40G00262, AA40G00289, AA40G00292, AA40G00359, AA40G00463, AA40G00468, AA40G00482,
AA40G00486, AA40G00491, AA40G00597, AA40G00617, AA40G00618, AA40G00652, AA420G00008, AA42G00050, AA43G00003, AA44G00057, AA44G00058, AA44G00059, AA44G00200, AA44G00201, AA44G00211, AA44G00213, AA44G00219, AA44G00299, AA44G00349, AA44G00350, AA44G00377, AA44G00388, AA44G00389, AA44G00439, AA44G00444,
AA44G00481, AA44G00589, AA44G00628, AA44G00668, AA44G00718, AA44G00719, AA44G00732, AA45G00023, AA46G00047, AA46G00056, AA46G00091, AA46G00122, AA46G00130, AA46G00136, AA46G00189, AA46G00207, AA46G00212, AA46G00219, AA49G00051, AA4G00077, AA4G00078, AA4G00128, AA4G00169, AA4G00196, AA4G00241,
AA4G00245, AA4G00256, AA4G00265, AA4G00275, AA4G00276, AA4G00280, AA4G00299, AA4G00315, AA50G00062, AA529G00004, AA52G00007, AA52G00010, AA52G00011, AA53G00005, AA53G00018, AA53G00208, AA53G00223, AA53G00290, AA53G00315, AA53G00316, AA53G00417, AA53G00418, AA53G00429, AA53G00452, AA53G00463,
AA53G00608, AA53G00630, AA53G00718, AA53G00719, AA53G00765, AA53G00773, AA53G00774, AA53G00811, AA53G00847, AA53G00855, AA53G00858, AA53G00865, AA53G00871, AA53G00874, AA53G00876, AA53G00877, AA53G01062, AA53G01175, AA53G01255, AA53G01323, AA53G01341, AA53G01373, AA53G01391, AA53G01401, AA54G00063,
AA54G00094, AA54G00182, AA54G00186, AA54G00187, AA54G00190, AA54G00256, AA54G00342, AA54G00355, AA54G00425, AA54G00426, AA55G00006, AA55G00047, AA56G00006, AA56G00034, AA56G00050, AA57G00047, AA57G00048, AA57G00065, AA57G00164, AA57G00196, AA57G00234, AA57G00243, AA57G00244, AA57G00298, AA57G00432,
AA5G00023, AA5G00041, AA5G00052, AA5G00058, AA5G00092, AA5G00114, AA5G00116, AA5G00143, AA5G00183, AA5G00184, AA5G00192, AA5G00197, AA5G00199, AA5G00289, AA60G00014, AA60G00050, AA60G00051, AA60G00062, AA60G00177, AA60G00185, AA60G00193, AA60G00196, AA60G00208, AA60G00239, AA61G00135,
AA61G00213, AA61G00280, AA61G00286, AA61G00289, AA61G00379, AA61G00389, AA61G00403, AA61G00407, AA61G00429, AA61G00490, AA61G00498, AA61G00580, AA61G00609, AA61G00610, AA61G00668, AA63G00029, AA65G00019, AA65G00039, AA65G00142, AA65G00152, AA65G00253, AA65G00313, AA68G00025, AA68G00048, AA693G00002,
AA69G00004, AA6G00094, AA6G00095, AA6G00233, AA6G00270, AA6G00308, AA6G00321, AA70G00030, AA78G00012, AA78G00022, AA79G00025, AA79G00026, AA7G00005, AA7G00019, AA7G00079, AA7G00085, AA7G00149, AA80G00004, AA81G00016, AA81G00030, AA81G00031, AA81G00033, AA83G00008, AA85G00012, AA87G00051,
AA87G00341, AA87G00374, AA88G00007, AA89G00007, AA8G00008, AA8G00010, AA8G00039, AA8G00052, AA8G00056, AA8G00090, AA8G00117, AA8G00192, AA8G00257, AA8G00258, AA8G00259, AA8G00266, AA8G00275, AA8G00289, AA8G00364, AA90G00033, AA90G00044, AA93G00114, AA93G00119, AA93G00174, AA93G00217,
AA93G00231, AA93G00250, AA93G00267, AA946G00002, AA96G00010, AA96G00031, AA96G00093, AA96G00120, AA97G00019, AA97G00034, AA98G00016, AA9G00010, AA9G00014, AA9G00105, AA9G00106, AA9G00194, AA9G00195

Targets with a motif in a conserved element (1716):
AA100G00006, AA101G00004, AA1029G00001, AA102G00003, AA102G00011, AA102G00023, AA102G00026, AA102G00028, AA102G00033, AA102G00043, AA102G00046, AA102G00056, AA102G00062, AA102G00071, AA102G00088, AA102G00106, AA102G00119, AA102G00121, AA102G00124, AA102G00125, AA102G00138, AA102G00139, AA102G00141, AA102G00178, AA102G00219,
AA102G00223, AA102G00274, AA102G00294, AA102G00333, AA1035G00001, AA1036G00004, AA1041G00002, AA105G00037, AA106G00013, AA107G00003, AA108G00002, AA108G00005, AA109G00007, AA10G00010, AA10G00016, AA10G00018, AA10G00039, AA10G00045, AA10G00047, AA10G00062, AA10G00084, AA10G00088, AA10G00097, AA10G00112, AA10G00115,
AA10G00126, AA10G00142, AA10G00147, AA10G00155, AA10G00161, AA10G00167, AA10G00168, AA10G00182, AA10G00188, AA10G00211, AA10G00231, AA10G00232, AA10G00242, AA10G00246, AA10G00253, AA10G00286, AA10G00290, AA10G00293, AA10G00298, AA10G00300, AA10G00313, AA10G00321, AA10G00328, AA10G00337, AA10G00342,
AA10G00343, AA10G00350, AA10G00367, AA10G00368, AA10G00372, AA10G00380, AA10G00392, AA10G00403, AA10G00408, AA10G00432, AA10G00436, AA10G00440, AA10G00455, AA10G00456, AA10G00462, AA10G00470, AA10G00477, AA10G00482, AA111G00002, AA111G00006, AA112G00003, AA1147G00002, AA114G00009, AA118G00008, AA118G00020,
AA118G00054, AA118G00055, AA118G00074, AA119G00016, AA119G00022, AA11G00005, AA11G00021, AA11G00022, AA11G00031, AA11G00044, AA11G00046, AA11G00072, AA11G00077, AA11G00081, AA11G00091, AA11G00098, AA11G00148, AA121G00002, AA123G00005, AA123G00026, AA123G00049, AA123G00053, AA123G00057, AA123G00084, AA123G00098,
AA123G00100, AA123G00103, AA123G00106, AA123G00112, AA123G00158, AA124G00017, AA124G00022, AA127G00006, AA12G00012, AA12G00014, AA12G00042, AA12G00050, AA12G00054, AA12G00056, AA12G00057, AA12G00063, AA12G00073, AA12G00075, AA12G00102, AA12G00128, AA12G00136, AA12G00170, AA12G00177, AA12G00181, AA12G00186,
AA12G00208, AA131G00008, AA131G00032, AA131G00045, AA131G00050, AA131G00051, AA131G00062, AA133G00012, AA134G00042, AA136G00002, AA13G00005, AA13G00014, AA13G00023, AA13G00050, AA13G00051, AA13G00058, AA13G00073, AA13G00105, AA13G00124, AA13G00128, AA13G00129, AA13G00131, AA13G00132, AA13G00135, AA147G00001,
AA147G00004, AA14G00003, AA14G00007, AA14G00012, AA14G00013, AA14G00018, AA14G00032, AA14G00033, AA14G00037, AA14G00045, AA14G00061, AA14G00067, AA14G00103, AA14G00104, AA150G00004, AA152G00001, AA1538G00001, AA154G00012, AA156G00001, AA157G00001, AA159G00004, AA15G00022, AA15G00023, AA15G00035, AA15G00062,
AA15G00108, AA15G00135, AA15G00147, AA15G00154, AA15G00173, AA15G00181, AA15G00256, AA15G00266, AA15G00278, AA15G00303, AA15G00309, AA15G00323, AA15G00324, AA167G00006, AA168G00009, AA16G00004, AA16G00030, AA16G00049, AA16G00065, AA16G00068, AA16G00072, AA16G00081, AA16G00084, AA16G00092, AA17G00023,
AA17G00042, AA17G00058, AA17G00078, AA17G00095, AA17G00103, AA180G00001, AA182G00001, AA183G00005, AA184G00004, AA188G00004, AA18G00003, AA18G00010, AA18G00030, AA18G00045, AA18G00064, AA18G00069, AA18G00075, AA18G00090, AA18G00111, AA18G00144, AA18G00187, AA18G00195, AA18G00214, AA18G00229, AA18G00230,
AA191G00001, AA196G00001, AA198G00007, AA198G00024, AA198G00033, AA19G00077, AA19G00079, AA19G00093, AA19G00108, AA19G00112, AA19G00113, AA19G00121, AA19G00124, AA19G00149, AA19G00159, AA19G00184, AA19G00212, AA19G00223, AA19G00227, AA19G00235, AA19G00236, AA19G00264, AA19G00272, AA19G00273, AA19G00275,
AA19G00287, AA19G00293, AA19G00307, AA19G00325, AA19G00333, AA19G00354, AA19G00408, AA19G00415, AA19G00422, AA19G00430, AA19G00469, AA19G00489, AA1G00015, AA1G00041, AA1G00043, AA1G00053, AA1G00067, AA1G00079, AA1G00111, AA1G00112, AA1G00114, AA1G00115, AA1G00134, AA1G00142, AA1G00148,
AA1G00153, AA1G00184, AA207G00009, AA20G00009, AA20G00022, AA20G00033, AA20G00072, AA20G00081, AA20G00098, AA20G00106, AA20G00128, AA20G00129, AA20G00130, AA20G00134, AA210G00001, AA216G00006, AA21G00018, AA21G00028, AA21G00029, AA21G00042, AA21G00057, AA21G00064, AA21G00085, AA21G00100, AA21G00102,
AA21G00146, AA21G00147, AA21G00154, AA21G00211, AA21G00239, AA21G00246, AA21G00263, AA21G00268, AA21G00284, AA21G00287, AA21G00290, AA21G00295, AA21G00317, AA21G00322, AA21G00360, AA21G00369, AA21G00385, AA21G00390, AA21G00417, AA21G00454, AA21G00459, AA21G00461, AA21G00471, AA21G00475, AA21G00476,
AA21G00478, AA21G00482, AA21G00483, AA21G00498, AA21G00499, AA21G00533, AA21G00569, AA21G00570, AA224G00011, AA228G00008, AA228G00010, AA22G00001, AA22G00052, AA22G00076, AA22G00112, AA23G00034, AA23G00049, AA23G00063, AA23G00066, AA23G00075, AA23G00089, AA23G00094, AA23G00103, AA246G00008, AA246G00011,
AA24G00009, AA24G00026, AA24G00028, AA24G00037, AA250G00005, AA253G00004, AA255G00007, AA255G00008, AA25G00035, AA25G00040, AA25G00042, AA25G00043, AA25G00045, AA25G00055, AA25G00056, AA25G00060, AA25G00061, AA25G00086, AA25G00110, AA25G00143, AA25G00159, AA260G00004, AA263G00005, AA263G00008, AA264G00005,
AA26G00001, AA26G00007, AA26G00015, AA26G00040, AA26G00052, AA26G00054, AA26G00059, AA26G00072, AA26G00083, AA26G00090, AA26G00092, AA26G00122, AA26G00128, AA26G00139, AA26G00150, AA26G00154, AA26G00159, AA26G00161, AA26G00165, AA26G00166, AA26G00204, AA26G00229, AA26G00233, AA26G00249, AA26G00258,
AA26G00264, AA26G00287, AA26G00291, AA26G00292, AA26G00318, AA26G00324, AA26G00325, AA26G00361, AA26G00370, AA26G00386, AA26G00413, AA26G00416, AA26G00427, AA26G00438, AA26G00449, AA26G00463, AA26G00468, AA26G00472, AA26G00477, AA26G00502, AA26G00508, AA26G00509, AA26G00511, AA26G00535, AA26G00537,
AA26G00583, AA26G00584, AA26G00595, AA26G00609, AA26G00612, AA26G00617, AA26G00619, AA26G00647, AA26G00651, AA26G00656, AA26G00659, AA26G00664, AA26G00665, AA26G00669, AA26G00675, AA26G00702, AA26G00707, AA26G00747, AA26G00761, AA26G00771, AA26G00780, AA26G00786, AA26G00788, AA26G00789, AA26G00805,
AA26G00814, AA26G00821, AA27G00005, AA27G00006, AA27G00013, AA27G00022, AA27G00026, AA27G00028, AA27G00050, AA27G00059, AA27G00064, AA27G00183, AA27G00192, AA27G00198, AA27G00207, AA27G00208, AA281G00001, AA281G00006, AA283G00004, AA288G00006, AA28G00001, AA28G00002, AA28G00015, AA29G00008, AA29G00017,
AA29G00026, AA29G00028, AA29G00064, AA29G00071, AA29G00075, AA29G00084, AA29G00086, AA29G00099, AA29G00100, AA29G00102, AA29G00106, AA29G00108, AA29G00111, AA29G00119, AA29G00127, AA29G00132, AA29G00139, AA29G00161, AA29G00162, AA29G00216, AA29G00220, AA29G00251, AA29G00258, AA29G00264, AA29G00280,
AA29G00281, AA29G00313, AA29G00315, AA29G00317, AA29G00318, AA29G00321, AA29G00333, AA2G00016, AA2G00047, AA2G00074, AA2G00078, AA2G00087, AA2G00109, AA2G00146, AA2G00150, AA2G00171, AA2G00178, AA2G00179, AA2G00181, AA2G00187, AA2G00188, AA2G00215, AA2G00218, AA2G00219, AA2G00221,
AA2G00229, AA303G00008, AA309G00004, AA30G00004, AA30G00057, AA30G00063, AA30G00076, AA30G00077, AA30G00086, AA30G00096, AA30G00109, AA30G00127, AA30G00128, AA30G00129, AA30G00140, AA30G00142, AA30G00146, AA30G00147, AA30G00172, AA30G00179, AA30G00182, AA30G00185, AA30G00198, AA30G00204, AA30G00208,
AA30G00237, AA30G00285, AA30G00291, AA30G00299, AA30G00307, AA30G00312, AA30G00330, AA30G00338, AA30G00376, AA311G00006, AA312G00001, AA312G00009, AA3165G00003, AA318G00007, AA31G00034, AA31G00037, AA31G00041, AA31G00048, AA31G00056, AA31G00061, AA31G00062, AA31G00069, AA31G00071, AA31G00073, AA31G00095,
AA31G00101, AA31G00106, AA31G00107, AA31G00113, AA31G00130, AA31G00131, AA31G00150, AA31G00167, AA31G00183, AA31G00191, AA31G00198, AA31G00208, AA31G00228, AA31G00233, AA31G00239, AA31G00281, AA31G00282, AA31G00287, AA31G00302, AA31G00351, AA31G00353, AA31G00354, AA31G00357, AA31G00360, AA31G00368,
AA31G00371, AA31G00379, AA31G00392, AA31G00400, AA31G00403, AA31G00407, AA31G00421, AA31G00431, AA31G00436, AA31G00437, AA31G00456, AA31G00462, AA31G00463, AA31G00466, AA31G00474, AA31G00493, AA31G00506, AA31G00510, AA31G00536, AA31G00554, AA31G00603, AA31G00610, AA31G00620, AA31G00627, AA31G00632,
AA31G00635, AA31G00638, AA31G00640, AA31G00645, AA31G00659, AA31G00691, AA31G00713, AA31G00730, AA31G00733, AA31G00737, AA31G00740, AA31G00756, AA31G00765, AA31G00770, AA31G00778, AA31G00794, AA31G00801, AA31G00823, AA31G00831, AA31G00832, AA31G00846, AA31G00853, AA31G00860, AA31G00862, AA321G00003,
AA326G00006, AA32G00002, AA32G00027, AA32G00029, AA32G00062, AA32G00063, AA32G00064, AA32G00065, AA32G00066, AA32G00067, AA32G00068, AA32G00069, AA32G00070, AA32G00071, AA32G00072, AA32G00076, AA32G00101, AA32G00110, AA32G00119, AA32G00123, AA32G00129, AA32G00181, AA32G00185, AA32G00188, AA32G00214,
AA32G00215, AA32G00236, AA32G00238, AA32G00248, AA32G00265, AA32G00299, AA32G00305, AA32G00316, AA32G00345, AA32G00346, AA32G00349, AA32G00358, AA32G00379, AA32G00405, AA32G00414, AA32G00442, AA32G00451, AA32G00467, AA32G00471, AA32G00485, AA32G00488, AA32G00496, AA32G00504, AA32G00519, AA32G00526,
AA32G00530, AA32G00541, AA32G00545, AA32G00550, AA32G00560, AA32G00570, AA32G00579, AA32G00583, AA32G00587, AA32G00597, AA32G00605, AA32G00618, AA32G00622, AA32G00628, AA32G00645, AA32G00653, AA32G00730, AA32G00740, AA32G00741, AA32G00750, AA32G00785, AA32G00792, AA32G00801, AA32G00803, AA32G00814,
AA32G00815, AA32G00816, AA32G00817, AA32G00818, AA32G00819, AA32G00820, AA32G00821, AA32G00822, AA32G00823, AA32G00834, AA32G00835, AA32G00841, AA32G00854, AA32G00860, AA32G00904, AA32G00907, AA32G00929, AA32G00942, AA32G00943, AA32G00949, AA32G00959, AA32G00965, AA32G00973, AA32G00975, AA32G00989,
AA32G00991, AA32G01003, AA32G01015, AA32G01017, AA32G01022, AA32G01033, AA32G01052, AA32G01056, AA32G01062, AA32G01086, AA32G01121, AA32G01123, AA32G01128, AA32G01136, AA32G01137, AA32G01166, AA32G01168, AA32G01173, AA32G01188, AA32G01191, AA32G01192, AA32G01218, AA334G00001, AA33G00034, AA33G00038,
AA33G00076, AA33G00112, AA33G00127, AA33G00128, AA33G00136, AA33G00137, AA33G00142, AA33G00153, AA33G00185, AA33G00225, AA33G00226, AA33G00231, AA33G00235, AA33G00247, AA33G00249, AA33G00250, AA33G00259, AA33G00267, AA33G00278, AA33G00282, AA33G00287, AA33G00315, AA33G00327, AA33G00328, AA33G00335,
AA33G00336, AA33G00341, AA33G00342, AA33G00346, AA33G00351, AA347G00005, AA34G00038, AA34G00049, AA35G00005, AA35G00013, AA35G00015, AA35G00045, AA35G00048, AA35G00049, AA35G00057, AA35G00070, AA35G00071, AA35G00074, AA35G00075, AA36G00010, AA36G00061, AA36G00063, AA37G00029, AA37G00038, AA37G00044,
AA37G00053, AA37G00096, AA37G00098, AA37G00152, AA37G00154, AA37G00172, AA37G00178, AA37G00179, AA37G00193, AA37G00198, AA38G00001, AA38G00007, AA38G00012, AA38G00025, AA38G00036, AA38G00068, AA38G00095, AA38G00096, AA399G00006, AA39G00082, AA39G00102, AA39G00105, AA39G00119, AA39G00124, AA39G00147,
AA39G00159, AA39G00161, AA39G00162, AA39G00174, AA39G00184, AA39G00193, AA39G00195, AA39G00198, AA39G00199, AA39G00221, AA39G00226, AA39G00235, AA39G00251, AA39G00269, AA39G00283, AA39G00307, AA39G00325, AA39G00326, AA39G00329, AA39G00335, AA39G00347, AA39G00350, AA39G00382, AA39G00386, AA39G00416,
AA39G00428, AA39G00432, AA39G00441, AA39G00454, AA39G00470, AA39G00481, AA39G00549, AA39G00554, AA39G00647, AA39G00658, AA39G00668, AA39G00669, AA39G00695, AA39G00713, AA39G00719, AA39G00769, AA39G00787, AA39G00795, AA39G00797, AA39G00812, AA3G00011, AA3G00036, AA3G00039, AA3G00076, AA3G00103,
AA3G00105, AA3G00136, AA3G00137, AA3G00159, AA3G00167, AA3G00177, AA3G00179, AA3G00180, AA3G00234, AA3G00243, AA3G00258, AA3G00277, AA3G00284, AA3G00285, AA40G00029, AA40G00044, AA40G00054, AA40G00055, AA40G00085, AA40G00086, AA40G00101, AA40G00126, AA40G00129, AA40G00139, AA40G00154,
AA40G00183, AA40G00197, AA40G00205, AA40G00206, AA40G00207, AA40G00218, AA40G00238, AA40G00251, AA40G00257, AA40G00270, AA40G00271, AA40G00273, AA40G00274, AA40G00328, AA40G00340, AA40G00341, AA40G00350, AA40G00366, AA40G00375, AA40G00399, AA40G00406, AA40G00414, AA40G00422, AA40G00433, AA40G00438,
AA40G00475, AA40G00476, AA40G00477, AA40G00484, AA40G00494, AA40G00502, AA40G00535, AA40G00543, AA40G00547, AA40G00586, AA40G00593, AA40G00627, AA40G00638, AA40G00648, AA40G00659, AA40G00668, AA41G00003, AA41G00005, AA41G00020, AA41G00034, AA41G00049, AA41G00061, AA423G00001, AA42G00004, AA42G00015,
AA42G00029, AA42G00035, AA430G00001, AA430G00002, AA43G00002, AA43G00033, AA43G00080, AA43G00087, AA43G00088, AA43G00090, AA445G00001, AA44G00007, AA44G00010, AA44G00025, AA44G00137, AA44G00180, AA44G00182, AA44G00188, AA44G00198, AA44G00203, AA44G00231, AA44G00234, AA44G00263, AA44G00266, AA44G00267,
AA44G00275, AA44G00288, AA44G00302, AA44G00329, AA44G00337, AA44G00365, AA44G00380, AA44G00381, AA44G00382, AA44G00415, AA44G00418, AA44G00427, AA44G00428, AA44G00434, AA44G00435, AA44G00447, AA44G00449, AA44G00451, AA44G00473, AA44G00477, AA44G00483, AA44G00538, AA44G00545, AA44G00553, AA44G00565,
AA44G00566, AA44G00570, AA44G00578, AA44G00594, AA44G00608, AA44G00611, AA44G00622, AA44G00629, AA44G00634, AA44G00635, AA44G00636, AA44G00637, AA44G00638, AA44G00640, AA44G00646, AA44G00647, AA44G00666, AA44G00679, AA44G00701, AA44G00705, AA44G00727, AA454G00002, AA45G00004, AA45G00009, AA45G00033,
AA464G00001, AA468G00004, AA46G00006, AA46G00007, AA46G00016, AA46G00017, AA46G00020, AA46G00027, AA46G00040, AA46G00046, AA46G00058, AA46G00067, AA46G00098, AA46G00113, AA46G00117, AA46G00157, AA46G00166, AA46G00193, AA46G00213, AA46G00216, AA47G00031, AA483G00005, AA48G00010, AA48G00019, AA48G00038,
AA491G00001, AA49G00010, AA49G00048, AA4G00008, AA4G00019, AA4G00024, AA4G00038, AA4G00043, AA4G00066, AA4G00081, AA4G00085, AA4G00093, AA4G00097, AA4G00098, AA4G00118, AA4G00122, AA4G00129, AA4G00135, AA4G00136, AA4G00142, AA4G00143, AA4G00150, AA4G00155, AA4G00156, AA4G00158,
AA4G00161, AA4G00163, AA4G00166, AA4G00172, AA4G00209, AA4G00221, AA4G00247, AA4G00248, AA4G00252, AA4G00255, AA4G00263, AA4G00264, AA4G00269, AA4G00284, AA4G00288, AA4G00296, AA4G00307, AA4G00311, AA4G00316, AA4G00322, AA4G00325, AA4G00336, AA4G00338, AA50G00024, AA50G00025,
AA50G00030, AA50G00040, AA52G00029, AA52G00050, AA534G00001, AA53G00006, AA53G00023, AA53G00038, AA53G00070, AA53G00071, AA53G00072, AA53G00073, AA53G00074, AA53G00075, AA53G00076, AA53G00077, AA53G00078, AA53G00079, AA53G00080, AA53G00081, AA53G00082, AA53G00083, AA53G00084, AA53G00085, AA53G00086,
AA53G00087, AA53G00088, AA53G00089, AA53G00166, AA53G00167, AA53G00168, AA53G00169, AA53G00170, AA53G00171, AA53G00172, AA53G00173, AA53G00203, AA53G00204, AA53G00216, AA53G00220, AA53G00224, AA53G00255, AA53G00283, AA53G00317, AA53G00357, AA53G00360, AA53G00361, AA53G00363, AA53G00443, AA53G00449,
AA53G00450, AA53G00451, AA53G00470, AA53G00473, AA53G00519, AA53G00520, AA53G00525, AA53G00560, AA53G00566, AA53G00567, AA53G00572, AA53G00600, AA53G00615, AA53G00618, AA53G00624, AA53G00625, AA53G00651, AA53G00654, AA53G00656, AA53G00657, AA53G00658, AA53G00662, AA53G00686, AA53G00694, AA53G00704,
AA53G00705, AA53G00728, AA53G00729, AA53G00732, AA53G00734, AA53G00735, AA53G00737, AA53G00738, AA53G00739, AA53G00771, AA53G00775, AA53G00782, AA53G00783, AA53G00807, AA53G00819, AA53G00821, AA53G00828, AA53G00834, AA53G00857, AA53G00863, AA53G00870, AA53G00879, AA53G00882, AA53G00890, AA53G00898,
AA53G00904, AA53G00922, AA53G00924, AA53G00938, AA53G01006, AA53G01029, AA53G01030, AA53G01037, AA53G01038, AA53G01040, AA53G01060, AA53G01099, AA53G01131, AA53G01144, AA53G01146, AA53G01158, AA53G01159, AA53G01173, AA53G01178, AA53G01209, AA53G01214, AA53G01261, AA53G01273, AA53G01279, AA53G01280,
AA53G01299, AA53G01303, AA53G01305, AA53G01327, AA53G01331, AA53G01335, AA53G01336, AA53G01349, AA53G01368, AA53G01378, AA53G01379, AA53G01381, AA53G01386, AA53G01395, AA53G01403, AA53G01404, AA53G01423, AA54G00043, AA54G00045, AA54G00071, AA54G00088, AA54G00100, AA54G00106, AA54G00121, AA54G00163,
AA54G00164, AA54G00165, AA54G00166, AA54G00170, AA54G00194, AA54G00195, AA54G00196, AA54G00204, AA54G00224, AA54G00243, AA54G00244, AA54G00246, AA54G00274, AA54G00300, AA54G00330, AA54G00339, AA54G00343, AA54G00368, AA54G00383, AA54G00384, AA54G00402, AA54G00404, AA54G00406, AA54G00417, AA54G00422,
AA558G00001, AA55G00009, AA55G00067, AA56G00004, AA56G00022, AA56G00038, AA56G00051, AA56G00053, AA56G00066, AA577G00001, AA57G00012, AA57G00027, AA57G00028, AA57G00029, AA57G00036, AA57G00052, AA57G00101, AA57G00102, AA57G00122, AA57G00129, AA57G00130, AA57G00131, AA57G00175, AA57G00178, AA57G00201,
AA57G00213, AA57G00219, AA57G00250, AA57G00251, AA57G00284, AA57G00308, AA57G00323, AA57G00333, AA57G00355, AA57G00356, AA57G00377, AA57G00382, AA57G00387, AA57G00392, AA57G00434, AA57G00452, AA586G00001, AA58G00019, AA58G00029, AA5G00010, AA5G00012, AA5G00039, AA5G00044, AA5G00049, AA5G00051,
AA5G00053, AA5G00078, AA5G00079, AA5G00093, AA5G00096, AA5G00103, AA5G00124, AA5G00135, AA5G00156, AA5G00165, AA5G00168, AA5G00196, AA5G00238, AA5G00239, AA5G00240, AA5G00243, AA5G00251, AA5G00265, AA604G00001, AA607G00001, AA60G00022, AA60G00025, AA60G00026, AA60G00052, AA60G00055,
AA60G00060, AA60G00064, AA60G00065, AA60G00072, AA60G00079, AA60G00082, AA60G00119, AA60G00130, AA60G00155, AA60G00156, AA60G00160, AA60G00165, AA60G00166, AA60G00174, AA60G00175, AA60G00198, AA60G00209, AA60G00237, AA60G00238, AA60G00248, AA60G00253, AA60G00254, AA60G00287, AA60G00290, AA60G00291,
AA616G00001, AA61G00034, AA61G00045, AA61G00066, AA61G00067, AA61G00078, AA61G00088, AA61G00089, AA61G00118, AA61G00154, AA61G00155, AA61G00171, AA61G00174, AA61G00186, AA61G00187, AA61G00227, AA61G00229, AA61G00248, AA61G00313, AA61G00343, AA61G00346, AA61G00351, AA61G00374, AA61G00386, AA61G00387,
AA61G00439, AA61G00447, AA61G00500, AA61G00528, AA61G00532, AA61G00533, AA61G00534, AA61G00564, AA61G00572, AA61G00582, AA61G00583, AA61G00594, AA61G00599, AA61G00602, AA61G00603, AA61G00675, AA61G00679, AA61G00682, AA61G00683, AA61G00689, AA625G00002, AA62G00022, AA63G00003, AA63G00010, AA63G00011,
AA63G00033, AA63G00044, AA63G00046, AA63G00049, AA64G00001, AA64G00003, AA64G00008, AA65G00023, AA65G00051, AA65G00086, AA65G00091, AA65G00095, AA65G00098, AA65G00100, AA65G00123, AA65G00127, AA65G00141, AA65G00146, AA65G00159, AA65G00165, AA65G00176, AA65G00210, AA65G00242, AA65G00260, AA65G00277,
AA65G00282, AA65G00284, AA65G00286, AA65G00295, AA65G00296, AA65G00325, AA65G00329, AA65G00358, AA65G00371, AA673G00001, AA679G00001, AA67G00007, AA67G00035, AA6G00015, AA6G00039, AA6G00050, AA6G00057, AA6G00059, AA6G00060, AA6G00063, AA6G00092, AA6G00146, AA6G00227, AA6G00255, AA6G00256,
AA6G00299, AA6G00326, AA70G00009, AA70G00027, AA71G00015, AA71G00021, AA72G00014, AA72G00028, AA734G00001, AA73G00017, AA742G00001, AA74G00002, AA74G00007, AA74G00013, AA74G00027, AA74G00031, AA753G00002, AA75G00024, AA75G00048, AA76G00005, AA77G00002, AA77G00014, AA78G00006, AA78G00007, AA78G00037,
AA78G00040, AA79G00010, AA79G00032, AA79G00049, AA7G00014, AA7G00015, AA7G00018, AA7G00020, AA7G00028, AA7G00039, AA7G00047, AA7G00049, AA7G00061, AA7G00065, AA7G00066, AA7G00089, AA7G00090, AA7G00102, AA7G00115, AA7G00122, AA7G00138, AA7G00144, AA81G00012, AA81G00013, AA81G00018,
AA81G00021, AA81G00022, AA81G00060, AA81G00064, AA81G00067, AA830G00003, AA837G00001, AA85G00013, AA85G00018, AA87G00009, AA87G00010, AA87G00021, AA87G00069, AA87G00091, AA87G00094, AA87G00100, AA87G00127, AA87G00129, AA87G00134, AA87G00187, AA87G00207, AA87G00226, AA87G00229, AA87G00252, AA87G00258,
AA87G00302, AA87G00389, AA87G00392, AA87G00393, AA89G00002, AA89G00004, AA89G00005, AA89G00016, AA89G00032, AA89G00037, AA89G00056, AA89G00059, AA8G00005, AA8G00011, AA8G00026, AA8G00038, AA8G00064, AA8G00067, AA8G00088, AA8G00093, AA8G00115, AA8G00137, AA8G00173, AA8G00177, AA8G00194,
AA8G00198, AA8G00199, AA8G00204, AA8G00205, AA8G00218, AA8G00230, AA8G00231, AA8G00234, AA8G00241, AA8G00243, AA8G00280, AA8G00298, AA8G00300, AA8G00310, AA8G00313, AA8G00315, AA8G00317, AA8G00321, AA8G00327, AA8G00358, AA90G00016, AA90G00020, AA90G00060, AA911G00001, AA91G00011,
AA92G00007, AA93G00012, AA93G00020, AA93G00024, AA93G00027, AA93G00028, AA93G00030, AA93G00057, AA93G00058, AA93G00061, AA93G00072, AA93G00099, AA93G00107, AA93G00120, AA93G00122, AA93G00123, AA93G00124, AA93G00133, AA93G00134, AA93G00141, AA93G00165, AA93G00175, AA93G00197, AA93G00216, AA93G00232,
AA93G00235, AA93G00252, AA93G00278, AA93G00279, AA94G00008, AA95G00005, AA96G00021, AA96G00022, AA96G00032, AA96G00053, AA96G00056, AA96G00059, AA96G00065, AA96G00068, AA96G00075, AA96G00080, AA96G00087, AA96G00113, AA96G00131, AA96G00143, AA96G00153, AA96G00154, AA974G00001, AA97G00025, AA97G00032,
AA97G00036, AA97G00039, AA99G00016, AA9G00063, AA9G00064, AA9G00069, AA9G00095, AA9G00102, AA9G00107, AA9G00119, AA9G00123, AA9G00161, AA9G00166, AA9G00196, AA9G00197, AA9G00205
